MapMan bin: Photosynthesis > photophosphorylation > ATP synthase complex > assembly > assembly factor (BFA1)
Species: Avicennia marina
Database: MapMan bin assignment (PLAZA 5.0)
Identifier: 1.1.9.3.2
Parent bin: Photosynthesis > photophosphorylation > ATP synthase complex > assembly

Genes assigned to this bin (1):
- MSTRG.3341
